Purine salvage in gamma proteobacterium SS-5

Genome GCA_009497875.2 (Gammaproteobacteria); 2 of 5 orthologous groups present.

- XapA, Purine nucleoside phosphorylase (COG0005; EC 2.4.2.1): D5125_16110 (QFY90857.1, 241 aa)
  (1) a purine D-ribonucleoside + phosphate = a purine nucleobase + alpha-D-ribose 1-phosphate. (2) a purine 2'-deoxy-D-ribonucleoside + phosphate = a purine nucleobase + 2-deoxy-alpha-D-ribose 1-phosphate
- HptA, Hypoxanthine-guanine phosphoribosyltransferase (COG0634; EC 2.4.2.8): D5125_16100 (QFY90855.1, 182 aa)
  IMP + diphosphate = hypoxanthine + 5-phospho-alpha-D-ribose 1-diphosphate
Not found in this genome: DeoD (COG0813), Apt (COG0503), Hpt1 (COG2236)
